A KEGG organism pathway
Organism: Mucilaginibacter rubeus (Prokaryotes > Bacteria > Bacteroidota > Mucilaginibacter)
Projected from a reference pathway through KEGG orthologs, so not all of it need apply to this organism.

[Reaction sequence 1]
1) alpha-D-Glucose => alpha-D-Glucose 6-phosphate. ATP + alpha-D-Glucose <=> ADP + alpha-D-Glucose 6-phosphate (R01786, EC 2.7.1.2). Catalysed by glucokinase: DEO27_012265, DEO27_012775. Alternatively: Polyphosphate + alpha-D-Glucose <=> Polyphosphate + alpha-D-Glucose 6-phosphate (R02189, EC 2.7.1.63). Catalysed by polyphosphate glucokinase: DEO27_027110.
2) alpha-D-Glucose 6-phosphate <=> D-Fructose 6-phosphate (R13199, EC 5.3.1.9). Catalysed by glucose-6-phosphate isomerase: DEO27_029450.
3) D-Fructose 6-phosphate => D-Fructose 1,6-bisphosphate. ATP + D-Fructose 6-phosphate <=> ADP + D-Fructose 1,6-bisphosphate (R00756, EC 2.7.1.11). Catalysed by 6-phosphofructokinase 1: pfkA (DEO27_017615), pfkA (DEO27_027290).
4) D-Fructose 1,6-bisphosphate <=> Glycerone phosphate + D-Glyceraldehyde 3-phosphate (R01068, EC 4.1.2.13). Catalysed by fructose-bisphosphate aldolase, class I: DEO27_006255; fructose-bisphosphate aldolase, class II: fbaA (DEO27_007130).
5) Glycerone phosphate <=> D-Glyceraldehyde 3-phosphate. D-Glyceraldehyde 3-phosphate <=> Glycerone phosphate (R01015, EC 5.3.1.1). Catalysed by triosephosphate isomerase (TIM): DEO27_006780.
6) D-Glyceraldehyde 3-phosphate <=> 3-Phospho-D-glyceroyl phosphate. D-Glyceraldehyde 3-phosphate + Orthophosphate + NAD+ <=> 3-Phospho-D-glyceroyl phosphate + NADH + H+ (R01061, EC 1.2.1.12). Catalysed by glyceraldehyde 3-phosphate dehydrogenase (phosphorylating): gap (DEO27_011500), gap (DEO27_017625), gap (DEO27_019375).
7) 3-Phospho-D-glyceroyl phosphate <=> 3-Phospho-D-glycerate. ATP + 3-Phospho-D-glycerate <=> ADP + 3-Phospho-D-glyceroyl phosphate (R01512, EC 2.7.2.3). Catalysed by phosphoglycerate kinase: DEO27_019360.
8) 3-Phospho-D-glycerate <=> 2-Phospho-D-glycerate. 2-Phospho-D-glycerate <=> 3-Phospho-D-glycerate (R01518, EC 5.4.2.11, 5.4.2.12). Catalysed by 2,3-bisphosphoglycerate-dependent phosphoglycerate mutase: gpmA (DEO27_010075); 2,3-bisphosphoglycerate-independent phosphoglycerate mutase: DEO27_018270.
9) 2-Phospho-D-glycerate <=> Phosphoenolpyruvate. 2-Phospho-D-glycerate <=> Phosphoenolpyruvate + H2O (R00658, EC 4.2.1.11). Catalysed by enolase 1/2/3: DEO27_030265.
10) Phosphoenolpyruvate => Pyruvate. ATP + Pyruvate <=> ADP + Phosphoenolpyruvate (R00200, EC 2.7.1.40). Catalysed by pyruvate kinase: pyk (DEO27_026585).

[Reaction sequence 2]
1) Pyruvate + Thiamin diphosphate => 2-(alpha-Hydroxyethyl)thiamine diphosphate. Pyruvate + Thiamin diphosphate <=> 2-(alpha-Hydroxyethyl)thiamine diphosphate + CO2 (R00014, EC 1.2.4.1). Catalysed by pyruvate dehydrogenase E1 component subunit alpha: pdhA (DEO27_028510); pyruvate dehydrogenase E1 component subunit beta: DEO27_026280.
2) 2-(alpha-Hydroxyethyl)thiamine diphosphate + Enzyme N6-(lipoyl)lysine <=> [Dihydrolipoyllysine-residue acetyltransferase] S-acetyldihydrolipoyllysine + Thiamin diphosphate (R03270, EC 1.2.4.1). Catalysed by pyruvate dehydrogenase E1 component subunit alpha: pdhA; pyruvate dehydrogenase E1 component subunit beta: DEO27_026280.
3) [Dihydrolipoyllysine-residue acetyltransferase] S-acetyldihydrolipoyllysine <=> Acetyl-CoA + Enzyme N6-(dihydrolipoyl)lysine. Acetyl-CoA + Enzyme N6-(dihydrolipoyl)lysine <=> CoA + [Dihydrolipoyllysine-residue acetyltransferase] S-acetyldihydrolipoyllysine (R02569, EC 2.3.1.12). Catalysed by pyruvate dehydrogenase E2 component (dihydrolipoyllysine-residue acetyltransferase): DEO27_028515.
  Alternative to steps 1-3: Pyruvate => Acetyl-CoA. Pyruvate + CoA + NAD+ <=> Acetyl-CoA + CO2 + NADH + H+ (R00209, EC 1.2.1.104). Catalysed by pyruvate dehydrogenase E1 component subunit alpha: pdhA; pyruvate dehydrogenase E1 component subunit beta: DEO27_026280; dihydrolipoyl dehydrogenase: lpdA (DEO27_004100), lpdA (DEO27_023130); pyruvate dehydrogenase E2 component (dihydrolipoyllysine-residue acetyltransferase): DEO27_028515.
4) Enzyme N6-(dihydrolipoyl)lysine <=> Enzyme N6-(lipoyl)lysine. Enzyme N6-(dihydrolipoyl)lysine + NAD+ <=> Enzyme N6-(lipoyl)lysine + NADH + H+ (R07618, EC 1.8.1.4). Catalysed by dihydrolipoyl dehydrogenase: lpdA.

[Further reactions]
  D-Fructose 1,6-bisphosphate => D-Fructose 6-phosphate. D-Fructose 1,6-bisphosphate + H2O <=> D-Fructose 6-phosphate + Orthophosphate (R00762, EC 3.1.3.11). Catalysed by fructose-1,6-bisphosphatase I: DEO27_002325, DEO27_012355.
  alpha-D-Glucose <=> beta-D-Glucose (R01602, EC 5.1.3.3). Catalysed by aldose 1-epimerase: DEO27_000625, DEO27_005005, DEO27_030500.
  beta-D-Glucose => beta-D-Glucose 6-phosphate. ATP + beta-D-Glucose <=> ADP + beta-D-Glucose 6-phosphate (R01600, EC 2.7.1.2). Catalysed by glucokinase: DEO27_012265, DEO27_012775.
  beta-D-Glucose => beta-D-Glucose 6-phosphate. Polyphosphate + beta-D-Glucose <=> Polyphosphate + beta-D-Glucose 6-phosphate (R02187, EC 2.7.1.63). Catalysed by polyphosphate glucokinase: DEO27_027110.
  alpha-D-Glucose 6-phosphate <=> beta-D-Glucose 6-phosphate (R02739, EC 5.3.1.9). Catalysed by glucose-6-phosphate isomerase: DEO27_029450.
  alpha-D-Glucose 6-phosphate <=> beta-D-Fructose 6-phosphate (R02740, EC 5.3.1.9). Catalysed by glucose-6-phosphate isomerase: DEO27_029450.
  D-Glyceraldehyde 3-phosphate => 3-Phospho-D-glycerate. D-Glyceraldehyde 3-phosphate + NADP+ + H2O <=> 3-Phospho-D-glycerate + NADPH + H+ (R01058, EC 1.2.1.9). Catalysed by glyceraldehyde-3-phosphate dehydrogenase (NADP+): DEO27_023745.
  Pyruvate <=> Phosphoenolpyruvate. ATP + Pyruvate + H2O <=> AMP + Phosphoenolpyruvate + Orthophosphate (R00199, EC 2.7.9.2). Catalysed by pyruvate, water dikinase: ppsA (DEO27_012360).
  Acetate => Acetyl-CoA. ATP + Acetate + CoA <=> AMP + Diphosphate + Acetyl-CoA (R00235, EC 6.2.1.1). Catalysed by acetyl-CoA synthetase: acs (DEO27_023435).
  Acetaldehyde <=> Acetate. Acetaldehyde + NAD+ + H2O <=> Acetate + NADH + H+ (R00710, EC 1.2.1.3). Catalysed by aldehyde dehydrogenase (NAD+): DEO27_017195.
  Acetaldehyde <=> Acetate. Acetaldehyde + NADP+ + H2O <=> Acetate + NADPH + H+ (R00711, EC 1.2.1.-). Catalysed by aldehyde dehydrogenase: DEO27_012760.
  Ethanol <=> Acetaldehyde. Ethanol + NADP+ <=> Acetaldehyde + NADPH + H+ (R00746, EC 1.1.1.2). Catalysed by alcohol dehydrogenase (NADP+): DEO27_014980, DEO27_023530.
  Ethanol <=> Acetaldehyde. Ethanol + NAD+ <=> Acetaldehyde + NADH + H+ (R00754, EC 1.1.1.1). Catalysed by S-(hydroxymethyl)glutathione dehydrogenase / alcohol dehydrogenase: DEO27_021405; alcohol dehydrogenase, propanol-preferring: adhP (DEO27_011740).
  D-Glucose 1-phosphate => alpha-D-Glucose. D-Glucose 1-phosphate + H2O <=> alpha-D-Glucose + Orthophosphate (R00947, EC 3.1.3.10). Catalysed by glucose-1-phosphatase: DEO27_011065.
  D-Glucose 1-phosphate <=> alpha-D-Glucose 6-phosphate (R00959, EC 5.4.2.2). Catalysed by phosphoglucomutase: DEO27_010550.

This pathway is Glycolysis / Gluconeogenesis - Mucilaginibacter rubeus.
KEGG pathway mrub00010
Class: Metabolism > Carbohydrate metabolism

[Modules complete in this genome]
  Glycolysis, core module involving three-carbon compounds (M00002)
  Glycolysis (Embden-Meyerhof pathway), glucose => pyruvate (M00001)
  Pyruvate oxidation, pyruvate => acetyl-CoA (M00307)
